Pathway: Alanine, aspartate and glutamate metabolism - Acididesulfobacillus acetoxydans
KEGG pathway aacx00250
Organism: Acididesulfobacillus acetoxydans (Prokaryotes > Bacteria > Clostridia > Acididesulfobacillus)
The steps and any description are KEGG's general ones. This genome's genes are matched to them by orthology.
Class: Metabolism > Amino acid metabolism

## GABA (gamma-Aminobutyrate) shunt (module M00027, complete in this genome)
1) L-Glutamate => 4-Aminobutanoate. L-Glutamate <=> 4-Aminobutanoate + CO2 (R00261, EC 4.1.1.15). Catalysed by glutamate decarboxylase: DEACI_2571.
2) 4-Aminobutanoate <=> Succinate semialdehyde. 4-Aminobutanoate + 2-Oxoglutarate <=> Succinate semialdehyde + L-Glutamate (R01648, EC 2.6.1.19). Catalysed by 4-aminobutyrate aminotransferase / (S)-3-amino-2-methylpropionate transaminase / 5-aminovalerate transaminase: DEACI_1699, DEACI_3258, DEACI_4212.
3) Succinate semialdehyde => Succinate. Succinate semialdehyde + NAD+ + H2O <=> Succinate + NADH + H+ (R00713, EC 1.2.1.16). Catalysed by succinate-semialdehyde dehydrogenase / glutarate-semialdehyde dehydrogenase: DEACI_3872, DEACI_3892. Alternatively: Succinate semialdehyde + NADP+ + H2O <=> Succinate + NADPH + H+ (R00714, EC 1.2.1.16, 1.2.1.79). Catalysed by succinate-semialdehyde dehydrogenase / glutarate-semialdehyde dehydrogenase: DEACI_3872, DEACI_3892.

## Further reactions
  L-Glutamate <=> Ammonia + 2-Oxoglutarate. L-Glutamate + NAD+ + H2O <=> 2-Oxoglutarate + Ammonia + NADH + H+ (R00243, EC 1.4.1.2, 1.4.1.3). Catalysed by glutamate dehydrogenase: DEACI_4213; glutamate dehydrogenase (NAD(P)+): DEACI_2196.
  L-Glutamate <=> Ammonia + 2-Oxoglutarate. L-Glutamate + NADP+ + H2O <=> 2-Oxoglutarate + Ammonia + NADPH + H+ (R00248, EC 1.4.1.13, 1.4.1.3). Catalysed by glutamate dehydrogenase (NAD(P)+): DEACI_2196; glutamate synthase (NADPH) small chain: DEACI_2795.
  L-Glutamine + 2-Oxoglutarate => L-Glutamate. 2 L-Glutamate + NADP+ <=> L-Glutamine + 2-Oxoglutarate + NADPH + H+ (R00114, EC 1.4.1.13). Catalysed by glutamate synthase (NADPH) small chain: DEACI_2795.
  L-Glutamate => L-Glutamine. ATP + L-Glutamate + Ammonia <=> ADP + Orthophosphate + L-Glutamine (R00253, EC 6.3.1.2). Catalysed by glutamine synthetase: DEACI_1897, DEACI_1898.
  L-Glutamine => Ammonia + L-Glutamate. L-Glutamine + H2O <=> L-Glutamate + Ammonia (R00256, EC 6.3.5.5). Catalysed by carbamoyl-phosphate synthase large subunit: DEACI_3669, DEACI_0932; carbamoyl-phosphate synthase small subunit: DEACI_3670, DEACI_0931.
  L-Glutamine => Carbamoyl phosphate. 2 ATP + L-Glutamine + HCO3- + H2O <=> 2 ADP + Orthophosphate + L-Glutamate + Carbamoyl phosphate (R00575, EC 6.3.5.5). Catalysed by carbamoyl-phosphate synthase large subunit: DEACI_3669, DEACI_0932; carbamoyl-phosphate synthase small subunit: DEACI_3670, DEACI_0931.
  L-Glutamine => D-Glucosamine 6-phosphate. L-Glutamine + D-Fructose 6-phosphate <=> L-Glutamate + D-Glucosamine 6-phosphate (R00768, EC 2.6.1.16). Catalysed by glutamine---fructose-6-phosphate transaminase (isomerizing): DEACI_1006.
  L-Glutamine => 5-Phosphoribosylamine. 5-Phosphoribosylamine + Diphosphate + L-Glutamate <=> L-Glutamine + 5-Phospho-alpha-D-ribose 1-diphosphate + H2O (R01072, EC 2.4.2.14). Catalysed by amidophosphoribosyltransferase: DEACI_1633.
  (S)-1-Pyrroline-5-carboxylate <=> L-Glutamate. (S)-1-Pyrroline-5-carboxylate + NAD+ + 2 H2O <=> L-Glutamate + NADH + H+ (R00707, EC 1.2.1.88). Catalysed by 1-pyrroline-5-carboxylate dehydrogenase: DEACI_1914.
  (S)-1-Pyrroline-5-carboxylate <=> L-Glutamate. (S)-1-Pyrroline-5-carboxylate + NADP+ + 2 H2O <=> L-Glutamate + NADPH + H+ (R00708, EC 1.2.1.88). Catalysed by 1-pyrroline-5-carboxylate dehydrogenase: DEACI_1914.
  Pyruvate => L-Alanine. L-Alanine + NAD+ + H2O <=> Pyruvate + Ammonia + NADH + H+ (R00396, EC 1.4.1.1). Catalysed by alanine dehydrogenase: DEACI_2764, DEACI_1231.
  L-Aspartate <=> Oxaloacetate. L-Aspartate + 2-Oxoglutarate <=> Oxaloacetate + L-Glutamate (R00355, EC 2.6.1.1). Catalysed by aspartate aminotransferase: DEACI_2141.
  L-Aspartate => Oxaloacetate. L-Aspartate + H2O + Oxygen <=> Oxaloacetate + Ammonia + Hydrogen peroxide (R00357, EC 1.4.3.16). Catalysed by L-aspartate oxidase: DEACI_0555.
  L-Asparagine => L-Aspartate. L-Asparagine + H2O <=> L-Aspartate + Ammonia (R00485, EC 3.5.1.1). Catalysed by L-asparaginase: DEACI_1809.
  L-Aspartate => Fumarate. L-Aspartate <=> Fumarate + Ammonia (R00490, EC 4.3.1.1). Catalysed by aspartate ammonia-lyase: DEACI_0064.
  L-Aspartate <=> L-Asparagine. ATP + L-Aspartate + L-Glutamine + H2O <=> AMP + Diphosphate + L-Asparagine + L-Glutamate (R00578, EC 6.3.5.4). Catalysed by asparagine synthase (glutamine-hydrolysing): DEACI_2460, DEACI_0041.
  L-Aspartate => N6-(1,2-Dicarboxyethyl)-AMP. GTP + IMP + L-Aspartate <=> GDP + Orthophosphate + N6-(1,2-Dicarboxyethyl)-AMP (R01135, EC 6.3.4.4). Catalysed by adenylosuccinate synthase: DEACI_0410.
  N6-(1,2-Dicarboxyethyl)-AMP => Fumarate. N6-(1,2-Dicarboxyethyl)-AMP <=> Fumarate + AMP (R01083, EC 4.3.2.2). Catalysed by adenylosuccinate lyase: DEACI_1631.
  L-Aspartate => N-Carbamoyl-L-aspartate. Carbamoyl phosphate + L-Aspartate <=> Orthophosphate + N-Carbamoyl-L-aspartate (R01397, EC 2.1.3.2). Catalysed by aspartate carbamoyltransferase catalytic subunit: DEACI_3672.
  L-Aspartate => N-(L-Arginino)succinate. ATP + L-Citrulline + L-Aspartate <=> AMP + Diphosphate + N-(L-Arginino)succinate (R01954, EC 6.3.4.5). Catalysed by argininosuccinate synthase: DEACI_0935.
  N-(L-Arginino)succinate => Fumarate. N-(L-Arginino)succinate <=> Fumarate + L-Arginine (R01086, EC 4.3.2.1). Catalysed by argininosuccinate lyase: DEACI_0936.

## Modules complete in this genome
  GABA (gamma-Aminobutyrate) shunt (M00027)
